LOC105047544 targets
Elaeis guineensis, PlantRegMap

Product: G-box-binding factor 3
Method: promoter scan with the factor's binding motif, no further support

Genes with the motif in their promoter (1282):
LOC105049567, LOC105058317, LOC105043981, LOC105054188, LOC105036392, LOC105046142, LOC105058361, LOC105060526, LOC105051822, LOC105040536, LOC105034493, LOC105055072, LOC105051603, LOC105038748, LOC105039113, LOC105052865, LOC105042257, LOC105042568, LOC105053564, LOC105036316, LOC105036415, LOC105033267, LOC105046260, LOC105048459, LOC105049976,
LOC105038349, LOC105050478, LOC105032176, LOC105048137, LOC105061383, LOC105050044, LOC105047984, LOC105052459, LOC105050246, LOC105047281, LOC105049068, LOC105040563, LOC105053393, LOC105046363, LOC105037452, LOC105035276, LOC105054928, LOC105054636, LOC105038154, LOC105045473, LOC105047197, LOC105052022, LOC105047161, LOC105034604, LOC105033838,
LOC105061484, LOC105044595, LOC105047152, LOC105057509, LOC105044286, LOC105051006, LOC105061290, LOC105045263, LOC105042849, LOC105033981, LOC105058870, LOC105052064, LOC105053559, LOC105051770, LOC105060853, LOC105045530, LOC105060058, LOC105053186, LOC105040945, LOC105042098, LOC105045752, LOC105053208, LOC105038573, LOC105045545, LOC105051279,
LOC105054594, LOC105039306, LOC105054727, LOC105043410, LOC105054557, LOC105057020, LOC105038306, LOC105037313, LOC105040424, LOC105052685, LOC105047645, LOC105047758, LOC105045784, LOC105050010, LOC105043308, LOC105039185, LOC105053494, LOC105055432, LOC105036079, LOC105050788, LOC105035186, LOC105033020, LOC105058859, LOC105049061, LOC105042733,
LOC105041236, LOC105045322, LOC105033629, LOC105041696, LOC105043002, LOC105057898, LOC105051814, LOC105044694, LOC105046105, LOC105048575, LOC105034901, LOC105051854, LOC105044252, LOC105046893, LOC105043381, LOC105059942, LOC105060549, LOC105038099, LOC105048969, LOC105056242, LOC105045137, LOC105052062, LOC105044661, LOC105043331, LOC105058235,
LOC105040514, LOC105060902, LOC105054852, LOC105054670, LOC105045049, LOC105058517, LOC105058754, LOC105037221, LOC105060666, LOC105061046, LOC105038806, LOC105054430, LOC105046435, LOC105051733, LOC105049049, LOC105032202, LOC105052754, LOC105059943, LOC105055582, LOC105057541, LOC105034330, LOC105038316, LOC105045776, LOC105050415, LOC105051366,
LOC105047496, LOC105043957, LOC105057647, LOC105053752, LOC105039091, LOC105053580, LOC105059050, LOC105055580, LOC105060966, LOC105038497, LOC105039770, LOC105038994, LOC105044359, LOC105057033, LOC105041194, LOC105047004, LOC105033840, LOC105040387, LOC105032859, LOC105046360, LOC105055526, LOC105058537, LOC105056243, LOC105040995, LOC105035349,
LOC105041078, LOC105043842, LOC105060274, LOC105032247, LOC105041816, LOC105049180, LOC105044436, LOC105060542, LOC105042724, LOC105061338, LOC105039325, LOC105052556, LOC105052673, LOC105050784, LOC105041860, LOC105043274, LOC105036673, LOC105046971, LOC105057705, LOC105057272, LOC105049889, LOC105033166, LOC105043398, LOC105059062, LOC105041037,
LOC105056822, LOC105041728, LOC105047893, LOC105058142, LOC105043427, LOC105033717, LOC105040211, LOC105057643, LOC105032107, LOC105041230, LOC105047749, LOC105047580, LOC105056145, LOC105045031, LOC105036973, LOC105046436, LOC105058445, LOC105038044, LOC105045339, LOC105045773, LOC105057698, LOC105049789, LOC105033703, LOC105044993, LOC105042207,
LOC105035449, LOC105042732, LOC105055563, LOC105043284, LOC105033561, LOC105044604, LOC105045817, LOC105051104, LOC105037218, LOC105057693, LOC105061464, LOC105047050, LOC105038145, LOC105045980, LOC105050811, LOC105050538, LOC105041424, LOC105056081, LOC105033169, LOC105052987, LOC105047494, LOC105056709, LOC105057855, LOC105049935, LOC105060286,
LOC105046935, LOC105059070, LOC105050029, LOC105055693, LOC105050112, LOC105050498, LOC105050996, LOC105040484, LOC105043443, LOC105033369, LOC105032435, LOC105044142, LOC105050915, LOC105034105, LOC105034303, LOC105051969, LOC105058253, LOC105042831, LOC105038800, LOC105049059, LOC105047783, LOC105035492, LOC105058460, LOC105047926, LOC105053774,
LOC105045252, LOC105051924, LOC105044854, LOC105038310, LOC105059681, LOC105032050, LOC105049868, LOC105043623, LOC105056716, LOC105050370, LOC105047530, LOC105041828, LOC105055053, LOC105046044, LOC105058991, LOC105047848, LOC105059452, LOC105035467, LOC105055669, LOC105060754, LOC105042012, LOC105032334, LOC105038746, LOC105057194, LOC105041265,
LOC105055339, LOC105053054, LOC105042538, LOC105057834, LOC105054415, LOC105056346, LOC105053757, LOC105039022, LOC105055681, LOC105032140, LOC105058577, LOC105039972, LOC105060505, LOC105059149, LOC105045152, LOC105059722, LOC105037302, LOC105058112, LOC105037272, LOC105052784, LOC105046434, LOC105043385, LOC105060566, LOC105039691, LOC105046337,
LOC105052055, LOC105042722, LOC105052300, LOC105041086, LOC105060819, LOC105038209, LOC105046855, LOC105040609, LOC105061299, LOC105053204, LOC105048652, LOC105049906, LOC105032389, LOC105047303, LOC105059513, LOC105056929, LOC105050751, LOC105038364, LOC105060017, LOC105046073, LOC105045269, LOC105057508, LOC105041550, LOC105043726, LOC105060404,
LOC105057398, LOC105052312, LOC105032164, LOC105052170, LOC105047245, LOC105033727, LOC105048386, LOC105044429, LOC105034111, LOC105050581, LOC105055914, LOC105041122, LOC105055764, LOC105055702, LOC105053459, LOC105055237, LOC105047072, LOC105043470, LOC105032660, LOC105051228, LOC105051539, LOC105051628, LOC105051751, LOC105048670, LOC105038764,
LOC105042363, LOC105050223, LOC105039446, LOC105059431, LOC105055785, LOC105044708, LOC105041678, LOC105060393, LOC105050854, LOC105039741, LOC105055417, LOC105060497, LOC105046730, LOC105037943, LOC105051324, LOC105047569, LOC105054087, LOC105051288, LOC105056694, LOC105053407, LOC105046581, LOC105058711, LOC105057048, LOC105032477, LOC105047169,
LOC105045215, LOC105056974, LOC105053061, LOC105044312, LOC105056970, LOC105050036, LOC105034900, LOC105037051, LOC105032032, LOC105044178, LOC105047265, LOC105051740, LOC105037085, LOC105032270, LOC105048418, LOC105050962, LOC105053283, LOC105044072, LOC105050652, LOC105040178, LOC105033524, LOC105055298, LOC105034679, LOC105036240, LOC105048419,
LOC105047221, LOC105044903, LOC105044029, LOC105048513, LOC105053631, LOC105048795, LOC105033220, LOC105035137, LOC105042750, LOC105038777, LOC105042432, LOC105045496, LOC105059288, LOC105041953, LOC105051946, LOC105059887, LOC105047480, LOC105052445, LOC105057331, LOC105045373, LOC105043156, LOC105034669, LOC105045042, LOC105047953, LOC105048244,
LOC105039703, LOC105054512, LOC105041555, LOC105057287, LOC105059752, LOC105037545, LOC105048235, LOC105044740, LOC105046613, LOC105050331, LOC105038113, LOC105060079, LOC105055500, LOC105049568, LOC105043618, LOC105051341, LOC105043570, LOC105043503, LOC105038241, LOC105053590, LOC105044287, LOC105048088, LOC105058192, LOC105059052, LOC105059552,
LOC105059464, LOC105053318, LOC105047753, LOC105054779, LOC105053830, LOC105031986, LOC105044162, LOC105061287, LOC105049878, LOC105058640, LOC105037950, LOC105035104, LOC105053877, LOC105060243, LOC105049083, LOC105060831, LOC105038120, LOC105043795, LOC105053896, LOC105034608, LOC105048682, LOC105059113, LOC105052428, LOC105048608, LOC105046007,
LOC105040386, LOC105045462, LOC105051688, LOC105048981, LOC105053359, LOC105044355, LOC105059624, LOC105056232, LOC105051974, LOC105047251, LOC105057896, LOC105041781, LOC105034012, LOC105053826, LOC105036130, LOC105052859, LOC105041261, LOC105059520, LOC105053077, LOC105058929, LOC105039541, LOC105052066, LOC105044585, LOC105038791, LOC105048501,
LOC105033673, LOC105056922, LOC105057168, LOC105057396, LOC105055050, LOC105045336, LOC105042500, LOC105047908, LOC105042366, LOC105055626, LOC105055032, LOC105051937, LOC105043502, LOC105038101, LOC105055280, LOC105032027, LOC105051042, LOC105058560, LOC105034676, LOC105057514, LOC105044115, LOC105034140, LOC105037930, LOC105038271, LOC105032432,
LOC105044939, LOC105032456, LOC105059676, LOC105041180, LOC105034115, LOC105049283, LOC105034797, LOC105044121, LOC105051748, LOC105046361, LOC105052000, LOC105047290, LOC105056382, LOC105059287, LOC105056002, LOC105043961, LOC105034807, LOC105040451, LOC105052070, LOC105051112, LOC105037381, LOC105051308, LOC105035793, LOC105036333, LOC105053720,
LOC105046511, LOC105059651, LOC105037941, LOC105039463, LOC105058245, LOC105047657, LOC105049866, LOC105056702, LOC105060133, LOC105054583, LOC105048025, LOC105039563, LOC105044343, LOC105051925, LOC105058091, LOC105044521, LOC105032858, LOC105050621, LOC105042201, LOC105049129, LOC105058405, LOC105047538, LOC105041665, LOC105049971, LOC105041633,
LOC105057487, LOC105039122, LOC105053861, LOC105051186, LOC105056890, LOC105042723, LOC105054960, LOC105049226, LOC105050418, LOC105056115, LOC105061379, LOC105060919, LOC105060565, LOC105053974, LOC105045696, LOC105040753, LOC105037456, LOC105040519, LOC105037431, LOC105044544, LOC105046108, LOC105037368, LOC105042024, LOC105050135, LOC105045132,
LOC105045692, LOC105033702, LOC105037566, LOC105053698, LOC105039253, LOC105036806, LOC105055554, LOC105040539, LOC105033061, LOC105055256, LOC105060535, LOC105054479, LOC105034612, LOC105045963, LOC105033715, LOC105039090, LOC105046772, LOC105055621, LOC105040278, LOC105051010, LOC105043473, LOC105047420, LOC105061140, LOC105040207, LOC105039510,
LOC105056886, LOC105048102, LOC105035354, LOC105042267, LOC105056557, LOC105050748, LOC105057073, LOC105039415, LOC105033474, LOC105054822, LOC105053561, LOC105040382, LOC105038434, LOC105048828, LOC105060431, LOC105041808, LOC105044654, LOC105039016, LOC105057441, LOC105036795, LOC105043239, LOC105035302, LOC105056901, LOC105051365, LOC105041362,
LOC105041623, LOC105043132, LOC105045274, LOC105047410, LOC105046863, LOC105056158, LOC105033868, LOC105039072, LOC105050316, LOC105051745, LOC105042369, LOC105047459, LOC105042039, LOC105055677, LOC105033164, LOC105045944, LOC105044366, TRNAE-UUC, LOC105040909, LOC105035125, LOC105061228, LOC105037301, LOC105053623, LOC105050625, LOC105056517,
LOC105034813, LOC105042146, LOC105052345, LOC105042802, LOC105043982, LOC105042041, LOC105043122, LOC105041365, LOC105047555, LOC105045628, LOC105038234, LOC105039997, LOC105049425, LOC105039013, LOC105038612, LOC105041412, LOC105035102, LOC105060430, LOC105048121, LOC105059119, LOC105050142, LOC105060448, LOC105045588, LOC105033878, LOC105053612,
LOC105032261, LOC105052991, LOC105041131, LOC105035834, LOC105047945, LOC105052494, LOC105039668, LOC105045978, LOC105055359, LOC105057502, LOC105050338, LOC105047885, LOC105061087, LOC105053145, LOC105034364, LOC105038671, LOC105048351, LOC105055755, LOC105047654, LOC105057652, LOC105039125, LOC105058515, LOC105045994, LOC105041902, LOC105059939,
LOC105057519, LOC105053412, LOC105041083, LOC105046575, LOC105054585, LOC105034084, LOC105035669, LOC105052114, LOC105032634, LOC105053309, LOC105039187, LOC105041250, LOC105035092, LOC105056516, LOC105040275, LOC105050657, LOC105045502, LOC105045699, LOC105047533, LOC105050514, LOC105035461, LOC105048006, LOC105047589, LOC105052179, LOC105058081,
LOC105054402, LOC105052577, LOC105060639, LOC105040940, LOC105041773, LOC105039543, LOC105058186, LOC105036760, LOC105053305, LOC105059538, LOC105041203, LOC105060880, LOC105048527, LOC105060614, LOC105033120, LOC105042007, LOC105050830, LOC105052950, LOC105052069, LOC105039003, LOC105059945, LOC105039266, LOC105059306, LOC105050426, LOC105032749,
LOC105034983, LOC105044478, LOC105046661, LOC105040130, LOC105038415, LOC105048429, LOC105047544, LOC105044880, LOC105040745, LOC105056432, LOC105038833, LOC105056471, LOC105048883, LOC105033325, LOC105047778, LOC105039186, LOC105044523, LOC105040837, LOC105048693, LOC105057243, LOC105038355, TRNAT-AGU, LOC105032595, LOC105044642, LOC105057196,
LOC105032735, LOC105059132, LOC105043071, LOC105036697, LOC105039064, LOC105058769, LOC105036995, LOC105045923, LOC105057013, LOC105036864, LOC105033482, LOC105052744, LOC105052598, LOC105041519, LOC105044514, LOC105059672, LOC105040294, LOC105059251, LOC105050994, LOC105052209, LOC105042156, LOC105036710, LOC105055497, LOC105049720, LOC105056245,
LOC105038752, LOC105048207, LOC105032119, LOC105060476, LOC105058752, LOC105053267, LOC105048371, LOC105052042, LOC105038174, LOC105051193, LOC105044664, LOC105060273, LOC105045972, LOC105044635, LOC105048125, LOC105051444, LOC105060633, LOC105052522, LOC105033056, LOC105032361, LOC105044053, LOC105045661, LOC105056257, LOC105053853, LOC105041028,
LOC105054927, LOC105059590, LOC105044027, LOC105047747, LOC105050694, LOC105050490, LOC105052458, LOC105033497, LOC105057394, LOC105059048, LOC105032057, LOC105040919, LOC105039086, LOC105051562, LOC105048622, LOC105053669, LOC105060007, LOC105045283, LOC105039793, LOC105033168, LOC105047875, LOC105042671, LOC105045519, LOC105054723, LOC105060107,
LOC105057798, LOC105043272, LOC105032142, LOC105047988, LOC105039471, LOC105033466, LOC105053048, LOC105043269, LOC105053110, LOC105060846, LOC105047477, LOC105037809, LOC105046609, LOC105043752, LOC105045321, LOC105059331, LOC105052102, LOC105044078, LOC105054115, LOC105038138, LOC105058135, LOC105038960, LOC105041629, LOC105051711, LOC105039889,
LOC105060981, LOC105052815, LOC105056057, LOC105058419, LOC105057575, LOC105047863, LOC105040873, LOC105053948, LOC105039922, LOC105045822, LOC105035304, LOC105050712, LOC105056630, LOC105042100, LOC105045603, LOC105045798, LOC105057442, LOC105049292, LOC105042756, LOC105049793, LOC105058768, LOC105060392, LOC105055604, LOC105043146, LOC105050267,
LOC105039689, LOC105047884, LOC105058794, LOC105045959, LOC105046524, LOC105055562, LOC105061401, LOC105032381, LOC105057414, LOC105058102, LOC105055438, LOC105055780, LOC105047476, LOC105060560, LOC105043601, LOC105040735, LOC105052946, LOC105057585, LOC105040808, LOC105052257, LOC105033255, LOC105058139, LOC105052683, LOC105053116, LOC105041819,
LOC105053200, LOC105044033, LOC105048274, LOC105045095, LOC105043252, LOC105049988, LOC105053606, LOC105054286, LOC105049028, LOC105042663, LOC105039410, LOC105041160, LOC105055369, LOC105041104, LOC105042187, LOC105045014, LOC105041587, LOC105057925, LOC105039556, LOC105055798, LOC105050088, LOC105040908, LOC105054730, LOC105049835, LOC105041656,
LOC105052426, LOC105034489, LOC105048016, LOC105046607, LOC105056913, LOC105049461, LOC105039857, LOC105048474, LOC105049598, LOC105045989, LOC105041772, LOC105060232, LOC105046686, LOC105033347, LOC105046701, LOC105060335, LOC105058997, LOC105033669, LOC105055276, LOC105039690, LOC105058077, LOC105049197, LOC105039332, LOC105032414, LOC105053794,
LOC105054863, LOC105035027, LOC105037120, LOC105032597, LOC105056320, LOC105047376, LOC105034896, LOC105033246, LOC105056574, LOC105059948, LOC105054532, LOC105032291, LOC105057257, LOC105050431, LOC105052438, LOC105043516, LOC105060483, LOC105039970, LOC105055143, LOC105032927, LOC105034003, LOC105057429, LOC105052202, LOC105058867, LOC105052750,
LOC105054982, LOC105034334, LOC105056155, LOC105041229, LOC105038276, LOC105060707, LOC105051961, LOC105042148, LOC105032760, LOC105041392, LOC105055541, LOC105044208, LOC105044837, LOC105043847, LOC105040368, LOC105042323, LOC105053073, LOC105054189, LOC105051868, LOC105055029, LOC105041841, LOC105044646, LOC105045468, LOC105034765, LOC105059148,
LOC105035907, LOC105051044, LOC105040445, LOC105054133, LOC105038769, LOC105058197, LOC105046599, LOC105044791, LOC105057689, LOC105045324, LOC105041166, LOC105060415, LOC105045311, LOC105049545, LOC105036954, LOC105042581, LOC105045839, LOC105045792, LOC105046298, LOC105059715, LOC105058439, LOC105061209, LOC105046424, LOC105032041, LOC105032037,
LOC105050806, LOC105059682, LOC105041607, LOC105045595, LOC105048019, LOC105057456, LOC105055051, LOC105042670, LOC105054376, LOC105034935, LOC105060681, LOC105050572, LOC105051828, LOC105054089, LOC105045260, LOC105045029, LOC105042328, LOC105059738, LOC105046700, LOC105046433, LOC105035282, LOC105040176, LOC105045964, LOC105034171, LOC105056074,
LOC105058845, LOC105032189, LOC105059227, LOC105049636, LOC105055925, LOC105056347, LOC105061038, LOC105045670, LOC105042993, LOC105047709, LOC105054398, LOC105060714, LOC105035284, LOC105049467, LOC105054231, LOC105043058, LOC105061463, LOC105032696, LOC105057160, LOC105052771, LOC105034323, LOC105042421, LOC105040291, LOC105041421, LOC105041473,
LOC105056164, LOC105032010, LOC105036143, LOC105053188, LOC105035862, LOC105060278, LOC105049284, LOC105047288, LOC105042908, LOC105054006, LOC105040922, LOC105041438, LOC105035881, LOC105034687, LOC105055510, LOC105051244, LOC105054151, LOC105033597, LOC105050980, LOC105053816, LOC105043472, LOC105052980, LOC105060457, LOC105055926, LOC105033640,
LOC105049373, LOC105035122, LOC105059583, LOC105059236, LOC105042198, LOC105038092, LOC105054599, LOC105051338, LOC105044619, LOC105048924, LOC105048618, LOC105037856, LOC105056650, LOC105039969, LOC105051274, LOC105057138, LOC105053121, LOC105044164, LOC105049629, LOC105040448, LOC105039361, LOC105038799, LOC105041641, LOC105048005, LOC105053778,
LOC105060605, LOC105049725, LOC105049333, LOC105040041, LOC105053813, LOC105044141, LOC105046839, LOC105033786, LOC105032081, LOC105050152, LOC105043974, LOC105048874, LOC105047606, LOC105039897, LOC105032257, LOC105058168, LOC105055624, LOC105048329, LOC105045925, LOC105044553, LOC105045901, LOC105032449, LOC105055490, LOC105050384, LOC105047534,
LOC105061453, LOC105052509, LOC105038483, LOC105043673, LOC105050905, LOC105051189, LOC105060373, LOC105056708, LOC105049938, LOC105059330, LOC105034336, LOC105042509, LOC105037330, LOC105053170, LOC105053805, LOC105035853, LOC105037680, LOC105033522, LOC105052990, LOC105047272, LOC105049933, LOC105041011, LOC105043133, LOC105034433, LOC105046717,
LOC105038395, LOC105040411, LOC105034095, LOC105059992, LOC105055445, LOC105056230, LOC105037717, LOC105061039, LOC105040496, LOC105034966, LOC105034093, LOC105034775, LOC105036479, LOC105044645, LOC105035475, LOC105050697, LOC105048233, LOC105059077, LOC105061030, LOC105058728, LOC105058400, LOC105044453, LOC105051400, LOC105039592, LOC105044085,
LOC105033515, LOC105041491, LOC105047448, LOC105035858, LOC105046425, LOC105033392, LOC105039761
